# Protein translocation > endoplasmic reticulum > co-translational insertion system > Sec61 subcomplex > subunit gamma

Organism: Vanilla planifolia
Source: MapMan bin assignment (PLAZA 5.0)

Genes assigned to this bin (2):
- HPP92_018533
- HPP92_015837

Identifier: 23.3.1.3.3
Parent bin: Protein translocation > endoplasmic reticulum > co-translational insertion system > Sec61 subcomplex
